Organism: Setaria italica
Source: MapMan bin assignment (PLAZA 5.0)

Genes assigned to this bin (1):
- Seita.2G329200

MapMan bin: Cytoskeleton organisation > microtubular network > microtubule dynamics > microtubule (MT) plus-end-tracking > MT plus-end-tracking protein (GPT)
Identifier: 20.1.5.1.2
Parent bin: Cytoskeleton organisation > microtubular network > microtubule dynamics > microtubule (MT) plus-end-tracking
